Chorismate biosynthesis in Bacillus thuringiensis

Class: Metabolic intermediate biosynthesis. Proteins placed by automatic annotation (unreviewed entries).

Sub-pathway: chorismate from D-erythrose 4-phosphate and phosphoenolpyruvate
Step 2 of 7: 3-dehydroquinate synthase (EC 4.2.3.4). Genes: aroB (CAB88_07220, A0A1B1L360)
  7-phospho-2-dehydro-3-deoxy-D-arabino-heptonate = 3-dehydroquinate + phosphate [RHEA:21968]
Step 3 of 7: 3-dehydroquinate dehydratase (EC 4.2.1.10). Genes: aroQ (CAB88_21545, A0A0K0QGZ4)
  3-dehydroquinate = 3-dehydroshikimate + H2O [RHEA:21096]
Step 4 of 7: shikimate dehydrogenase (NADP(+)) (EC 1.1.1.25). Genes: aroE (CAB88_22250, A0A1W6WTT9)
  shikimate + NADP(+) = 3-dehydroshikimate + NADPH + H(+) [RHEA:17737]
Step 5 of 7: shikimate kinase (EC 2.7.1.71). Genes: aroK (CAB88_21735, A0A1B1LBJ8)
  shikimate + ATP = 3-phosphoshikimate + ADP + H(+) [RHEA:13121]
Step 6 of 7: 3-phosphoshikimate 1-carboxyvinyltransferase (EC 2.5.1.19). Genes: aroA (CAB88_15020, A0A1W6WP47)
  3-phosphoshikimate + phosphoenolpyruvate = 5-O-(1-carboxyvinyl)-3-phosphoshikimate + phosphate [RHEA:21256]
Step 7 of 7: chorismate synthase (EC 4.2.3.5). Genes: aroC (CAB88_07215, A0A1B1L3A1), aroC (CAB88_15035, A0A1W6WP27)
  5-O-(1-carboxyvinyl)-3-phosphoshikimate = chorismate + phosphate [RHEA:21020]
